# RNA biosynthesis > RNA polymerase II-dependent transcription > transcription elongation > ELONGATOR transcription elongation complex > component ELP6

Organism: Erigeron canadensis
Source: MapMan bin assignment (PLAZA 5.0)

Genes assigned to this bin (1):
- ECA233G0150

Identifier: 15.3.5.2.6
Parent bin: RNA biosynthesis > RNA polymerase II-dependent transcription > transcription elongation > ELONGATOR transcription elongation complex
